A KEGG organism pathway
Organism: Limosilactobacillus gastricus (Prokaryotes > Bacteria > Bacilli > Limosilactobacillus)
Derived from the reference map by orthology, which does not show that the pathway is active here.

[Reaction sequence 1]
1. L-Glutamate => N-Acetyl-L-glutamate. Acetyl-CoA + L-Glutamate <=> CoA + N-Acetyl-L-glutamate (R00259, EC 2.3.1.1). Catalysed by glutamate N-acetyltransferase / amino-acid N-acetyltransferase: argJ (LG045_08180).
2. N-Acetyl-L-glutamate => N-Acetyl-L-glutamate 5-phosphate. ATP + N-Acetyl-L-glutamate <=> ADP + N-Acetyl-L-glutamate 5-phosphate (R02649, EC 2.7.2.8). Catalysed by acetylglutamate kinase: argB (LG045_08185).
3. N-Acetyl-L-glutamate 5-phosphate => N-Acetyl-L-glutamate 5-semialdehyde. N-Acetyl-L-glutamate 5-semialdehyde + Orthophosphate + NADP+ <=> N-Acetyl-L-glutamate 5-phosphate + NADPH + H+ (R03443, EC 1.2.1.38). Catalysed by N-acetyl-gamma-glutamyl-phosphate reductase: LG045_08175.
4. N-Acetyl-L-glutamate 5-semialdehyde => N-Acetylornithine. N-Acetylornithine + 2-Oxoglutarate <=> N-Acetyl-L-glutamate 5-semialdehyde + L-Glutamate (R02283, EC 2.6.1.11). Catalysed by acetylornithine/N-succinyldiaminopimelate aminotransferase: LG045_08190.
5. N-Acetylornithine <=> L-Ornithine. N-Acetylornithine + L-Glutamate <=> L-Ornithine + N-Acetyl-L-glutamate (R02282, EC 2.3.1.35). Catalysed by glutamate N-acetyltransferase / amino-acid N-acetyltransferase: argJ.

[Reaction sequence 2]
1. Carbamoyl phosphate + L-Ornithine => L-Citrulline. Carbamoyl phosphate + L-Ornithine <=> Orthophosphate + L-Citrulline (R01398, EC 2.1.3.3). Catalysed by ornithine carbamoyltransferase: argF (LG045_08195).
2. L-Citrulline + L-Aspartate => N-(L-Arginino)succinate. ATP + L-Citrulline + L-Aspartate <=> AMP + Diphosphate + N-(L-Arginino)succinate (R01954, EC 6.3.4.5). Catalysed by argininosuccinate synthase: LG045_08840.
3. N-(L-Arginino)succinate => L-Arginine + Fumarate. N-(L-Arginino)succinate <=> Fumarate + L-Arginine (R01086, EC 4.3.2.1). Catalysed by argininosuccinate lyase: argH (LG045_08845).

[Reaction sequence 3 (genes listed for only part of it)]
1. Ammonia => L-Glutamine. ATP + L-Glutamate + Ammonia <=> ADP + Orthophosphate + L-Glutamine (R00253, EC 6.3.1.2). Catalysed by glutamine synthetase: glnA (LG045_05720).
2. L-Glutamine => Carbamoyl phosphate. 2 ATP + L-Glutamine + HCO3- + H2O <=> 2 ADP + Orthophosphate + L-Glutamate + Carbamoyl phosphate (R00575, EC 6.3.5.5). Catalysed by carbamoyl-phosphate synthase large subunit: carB (LG045_03130), LG045_03305; carbamoyl-phosphate synthase small subunit: carA (LG045_03125), LG045_03300.
3. Carbamoyl phosphate => L-Citrulline. Reaction R01398 (argF), as in step 1 of reaction sequence 2.
4. L-Citrulline => N-(L-Arginino)succinate. Reaction R01954 (LG045_08840), as in step 2 of reaction sequence 2.
5. N-(L-Arginino)succinate => L-Arginine. Reaction R01086 (argH), as in step 3 of reaction sequence 2.
6. L-Arginine => CO2 + Ammonia. Reaction R13308. No gene is listed for this step.

[Further reactions]
  L-Glutamate <=> Ammonia. L-Glutamate + NADP+ + H2O <=> 2-Oxoglutarate + Ammonia + NADPH + H+ (R00248, EC 1.4.1.4). Catalysed by glutamate dehydrogenase (NADP+): LG045_05095.
  L-Glutamine => Ammonia. L-Glutamine + H2O <=> L-Glutamate + Ammonia (R00256, EC 3.5.1.2, 6.3.5.5). Catalysed by carbamoyl-phosphate synthase large subunit: carB, LG045_03305; carbamoyl-phosphate synthase small subunit: carA, LG045_03300; phosphoribosylformylglycinamidine synthase subunit PurQ / glutaminase: purQ (LG045_00610).

[Compounds on the reference map, across all species]
CO2; Ammonia; L-Glutamate; 2-Oxoglutarate; L-Aspartate; L-Arginine; L-Glutamine; L-Ornithine; Urea; Fumarate; Carbamoyl phosphate; L-Citrulline; N-Acetylornithine; N-Acetyl-L-glutamate; Urea-1-carboxylate; N-Acetyl-L-glutamate 5-semialdehyde; N-(L-Arginino)succinate; N-Acetyl-L-glutamate 5-phosphate; N-Acetyl-L-citrulline; LysW-L-glutamate; LysW-L-glutamyl 5-phosphate; LysW-L-glutamate 5-semialdehyde; LysW-L-ornithine

This pathway is Arginine biosynthesis - Limosilactobacillus gastricus.
KEGG pathway lgas00220
Class: Metabolism > Amino acid metabolism

[Modules complete in this genome]
  Ornithine biosynthesis, glutamate => ornithine (M00028)
  Arginine biosynthesis, ornithine => arginine (M00844)

[Related pathways]
  Citrate cycle (TCA cycle); Pyrimidine metabolism; Alanine, aspartate and glutamate metabolism; Arginine and proline metabolism; D-Amino acid metabolism; Nitrogen metabolism
